EMBL GEMs Croceicoccus mobilis Ery22: Lipids
Organism: Croceicoccus mobilis Ery22
6 reactions and 4 genes.
The model file names no subsystems; reactions are grouped by the subsystem or pathway that their identifiers have in BiGG, VMH, KEGG or MetaCyc, so a group may be only a fragment of its pathway.

1. Acetyl CoA C acyltransferase  decanoyl CoA, EC 2.3.1.16
   Acetyl-CoA + Decanoyl CoA ⇌ 3-Oxododecanoyl-CoA + CoA  (cytosol)
   Genes: WP_066770066.1

2. Acetyl CoA C acyltransferase  dodecanoyl CoA
   Acetyl-CoA + Dodecanoyl CoA n C120CoA ⇌ 3-Oxotetradecanoyl-CoA + CoA  (cytosol)
   Genes: WP_066770066.1

3. Acyl CoA dehydrogenase  2 methylbutnoyl CoA, EC 1.3.99.2
   O2 + 2 2-Methylbutanoyl-CoA → 2 H2O + 2 Trans-2-Methylbut-2-enoyl-CoA  (cytosol)
   Genes: WP_066776051.1

4. Acyl CoA dehydrogenase  decanoyl CoA, EC 1.1.1, 1.3.99.3
   NAD+ + Decanoyl CoA ⇌ Trans-Dec-2-enoyl-CoA + H+ + NADH  (cytosol)
   Genes: WP_066775362.1 or WP_066776051.1

5. Acyl CoA dehydrogenase  dodecanoyl CoA
   NAD+ + Dodecanoyl CoA n C120CoA ⇌ H+ + NADH + Trans Dodec 2 enoyl CoA  (cytosol)
   Genes: WP_066775362.1 or WP_066776051.1

6. 3 hydroxyacyl CoA dehydrogenase
   NAD+ + 3-Hydroxy-2-methylpropanoate → H+ + NADH + S Methylmalonate semialdehyde  (cytosol)
   Genes: WP_066770068.1